Complex: Predicted complex AQP5-ATP6V0A2-ATP6V0E1-TCIRG1
Organism: Homo sapiens
Complex Portal accession: CPX-11459

Components:
ATP6V0E1 (V-type proton ATPase subunit e 1, UniProt O15342)
AQP5 (Aquaporin-5, UniProt P55064)
TCIRG1 (V-type proton ATPase 116 kDa subunit a 3, UniProt Q13488)
ATP6V0A2 (V-type proton ATPase 116 kDa subunit a 2, UniProt Q9Y487)

hu.MAP: huMAP3_08032.1
Evidence: machine learning method evidence used in automatic assertion (ECO:0008004)